Organism: Trichophyton equinum CBS 127.97. Proteins placed by automatic annotation (unreviewed entries).

Other members. Genes: TEQG_03692 (F2PRH5)

Pathway: L-alanine degradation via transaminase pathway (amino-acid degradation) in Trichophyton equinum CBS 127.97.
